L-methionine biosynthesis via salvage pathway in Massilia arenae

Class: Amino-acid biosynthesis. Proteins placed by automatic annotation (unreviewed entries).

Other members. Genes: FVD38_11630 (A0A5C7FXW0)
